# Valine, leucine and isoleucine degradation - Minicystis rosea
KEGG pathway mrm00280
Organism: Minicystis rosea (Prokaryotes > Bacteria > Myxococcota > Minicystis)
Projected from a reference pathway through KEGG orthologs, so not all of it need apply to this organism.
Class: Metabolism > Amino acid metabolism

[Leucine degradation, leucine => acetoacetate + acetyl-CoA (module M00036, partly present)]
Step 1: L-Leucine <=> 4-Methyl-2-oxopentanoate. L-Leucine + 2-Oxoglutarate <=> 4-Methyl-2-oxopentanoate + L-Glutamate (R01090, EC 2.6.1.42). Catalysed by branched-chain amino acid aminotransferase: A7982_10858, A7982_07821.
Step 2: 4-Methyl-2-oxopentanoate + Enzyme N6-(lipoyl)lysine => [Dihydrolipoyllysine-residue (2-methylpropanoyl)transferase] S-(3-methylbutanoyl)dihydrolipoyllysine. Reaction R07601 then R07602. No gene is listed for this step.
Step 3: [Dihydrolipoyllysine-residue (2-methylpropanoyl)transferase] S-(3-methylbutanoyl)dihydrolipoyllysine => 3-Methylbutanoyl-CoA + Enzyme N6-(dihydrolipoyl)lysine. Reaction R04097. No gene is listed for this step.
Step 4: Enzyme N6-(dihydrolipoyl)lysine => Enzyme N6-(lipoyl)lysine. Enzyme N6-(dihydrolipoyl)lysine + NAD+ <=> Enzyme N6-(lipoyl)lysine + NADH + H+ (R07618, EC 1.8.1.4). Catalysed by dihydrolipoyl dehydrogenase: A7982_08670, A7982_11365.
Step 5: From the product of step 3: 3-Methylbutanoyl-CoA => 3-Methylcrotonyl-CoA. 3-Methylbutanoyl-CoA + FAD <=> 3-Methylcrotonyl-CoA + FADH2 (R04095, EC 1.3.8.4, 1.3.8.7). Catalysed by acyl-CoA dehydrogenase: A7982_02765, A7982_05426, A7982_09594, A7982_06984, A7982_10595, A7982_01742; isovaleryl-CoA dehydrogenase: A7982_11301, A7982_03734.
Step 6: 3-Methylcrotonyl-CoA => 3-Methylglutaconyl-CoA. Reaction R04138. No gene is listed for this step.
Step 7: 3-Methylglutaconyl-CoA <=> (S)-3-Hydroxy-3-methylglutaryl-CoA. Reaction R02085. No gene is listed for this step.
Step 8: (S)-3-Hydroxy-3-methylglutaryl-CoA => Acetoacetate. (S)-3-Hydroxy-3-methylglutaryl-CoA <=> Acetyl-CoA + Acetoacetate (R01360, EC 4.1.3.4). Catalysed by hydroxymethylglutaryl-CoA lyase: A7982_01092.

[Propanoyl-CoA metabolism, propanoyl-CoA => succinyl-CoA (module M00741, partly present)]
Step 1: Propanoyl-CoA => (S)-Methylmalonyl-CoA. ATP + Propanoyl-CoA + HCO3- <=> ADP + Orthophosphate + (S)-Methylmalonyl-CoA (R01859, EC 6.4.1.3). Catalysed by propionyl-CoA carboxylase beta subunit: A7982_08307.
Step 2: (S)-Methylmalonyl-CoA <=> (R)-Methylmalonyl-CoA. (R)-Methylmalonyl-CoA <=> (S)-Methylmalonyl-CoA (R02765, EC 5.1.99.1). Catalysed by methylmalonyl-CoA/ethylmalonyl-CoA epimerase: A7982_04983, A7982_10444.
Step 3: (R)-Methylmalonyl-CoA <=> Succinyl-CoA (R00833, EC 5.4.99.2). Catalysed by methylmalonyl-CoA mutase: A7982_01431, A7982_01432.

[Further reactions]
  L-Leucine <=> 4-Methyl-2-oxopentanoate. L-Leucine + H2O + NAD+ <=> 4-Methyl-2-oxopentanoate + Ammonia + NADH + H+ (R01088, EC 1.4.1.9). Catalysed by leucine dehydrogenase: A7982_09767.
  (S)-2-Methylbutanoyl-CoA => 2-Methylbut-2-enoyl-CoA. (S)-2-Methylbutanoyl-CoA + Acceptor <=> 2-Methylbut-2-enoyl-CoA + Reduced acceptor (R03172, EC 1.3.8.7). Catalysed by acyl-CoA dehydrogenase: A7982_02765, A7982_05426, A7982_09594, A7982_06984, A7982_10595, A7982_01742.
  2-Methylbut-2-enoyl-CoA => (2S,3S)-3-Hydroxy-2-methylbutanoyl-CoA. (2S,3S)-3-Hydroxy-2-methylbutanoyl-CoA <=> 2-Methylbut-2-enoyl-CoA + H2O (R04204, EC 4.2.1.17). Catalysed by 3-hydroxyacyl-CoA dehydrogenase / enoyl-CoA hydratase / 3-hydroxybutyryl-CoA epimerase: A7982_10148, A7982_03091.
  (2S,3S)-3-Hydroxy-2-methylbutanoyl-CoA <=> 2-Methylacetoacetyl-CoA. (2S,3S)-3-Hydroxy-2-methylbutanoyl-CoA + NAD+ <=> 2-Methylacetoacetyl-CoA + NADH + H+ (R04203, EC 1.1.1.35). Catalysed by 3-hydroxyacyl-CoA dehydrogenase / enoyl-CoA hydratase / 3-hydroxybutyryl-CoA epimerase: A7982_10148, A7982_03091.
  2-Methylacetoacetyl-CoA => Propanoyl-CoA + Acetyl-CoA. Propanoyl-CoA + Acetyl-CoA <=> CoA + 2-Methylacetoacetyl-CoA (R00927, EC 2.3.1.16). Catalysed by acetyl-CoA acyltransferase: A7982_10149, A7982_10506.
  Acetyl-CoA <=> Acetoacetyl-CoA. 2 Acetyl-CoA <=> CoA + Acetoacetyl-CoA (R00238, EC 2.3.1.16, 2.3.1.9). Catalysed by acetyl-CoA C-acetyltransferase: A7982_03261, A7982_09880, A7982_03092, A7982_12235, A7982_10640, A7982_12281; acetyl-CoA acyltransferase: A7982_10149, A7982_10506.
  Acetyl-CoA + Acetoacetyl-CoA => (S)-3-Hydroxy-3-methylglutaryl-CoA. (S)-3-Hydroxy-3-methylglutaryl-CoA + CoA <=> Acetyl-CoA + H2O + Acetoacetyl-CoA (R01978, EC 2.3.3.10). Catalysed by hydroxymethylglutaryl-CoA synthase: A7982_08232.
  2-Methylpropanoyl-CoA => 2-Methylprop-2-enoyl-CoA. 2-Methylpropanoyl-CoA + Acceptor <=> 2-Methylprop-2-enoyl-CoA + Reduced acceptor (R02661, EC 1.3.8.7). Catalysed by acyl-CoA dehydrogenase: A7982_02765, A7982_05426, A7982_09594, A7982_06984, A7982_10595, A7982_01742.
  2-Methylprop-2-enoyl-CoA => (S)-3-Hydroxyisobutyryl-CoA. 2-Methylprop-2-enoyl-CoA + H2O <=> (S)-3-Hydroxyisobutyryl-CoA (R04224, EC 4.2.1.17). Catalysed by 3-hydroxyacyl-CoA dehydrogenase / enoyl-CoA hydratase / 3-hydroxybutyryl-CoA epimerase: A7982_10148, A7982_03091.
  (S)-3-Hydroxyisobutyrate <=> (S)-Methylmalonate semialdehyde. (S)-3-Hydroxyisobutyrate + NAD+ <=> (S)-Methylmalonate semialdehyde + NADH + H+ (R05066, EC 1.1.1.31). Catalysed by 3-hydroxyisobutyrate dehydrogenase: A7982_12036.
  (S)-Methylmalonate semialdehyde => Methylmalonate. (S)-Methylmalonate semialdehyde + NAD+ + H2O <=> Methylmalonate + NADH + H+ (R03869, EC 1.2.1.3). Catalysed by aldehyde dehydrogenase (NAD+): A7982_05804.
  Methylmalonate => (R)-Methylmalonyl-CoA. Methylmalonate + CoA + ATP <=> (R)-Methylmalonyl-CoA + AMP + Diphosphate (R03383, EC 6.2.1.-). Catalysed by malonyl-CoA/methylmalonyl-CoA synthetase: A7982_08586.
  3-Methylcrotonyl-CoA <=> 3-Hydroxyisovaleryl-CoA. 3-Hydroxyisovaleryl-CoA <=> 3-Methylcrotonyl-CoA + H2O (R04137, EC 4.2.1.17). Catalysed by 3-hydroxyacyl-CoA dehydrogenase / enoyl-CoA hydratase / 3-hydroxybutyryl-CoA epimerase: A7982_10148, A7982_03091.
  Acetoacetate <=> Acetoacetyl-CoA. Succinyl-CoA + Acetoacetate <=> Succinate + Acetoacetyl-CoA (R00410, EC 2.8.3.5). Catalysed by 3-oxoacid CoA-transferase subunit A: A7982_06474; 3-oxoacid CoA-transferase subunit B: A7982_06473.
  L-Valine <=> 3-Methyl-2-oxobutanoic acid. L-Valine + 2-Oxoglutarate <=> 3-Methyl-2-oxobutanoic acid + L-Glutamate (R01214, EC 2.6.1.42). Catalysed by branched-chain amino acid aminotransferase: A7982_10858, A7982_07821.
  L-Valine <=> 3-Methyl-2-oxobutanoic acid. L-Valine + H2O + NAD+ <=> 3-Methyl-2-oxobutanoic acid + Ammonia + NADH + H+ (R01434, EC 1.4.1.9). Catalysed by leucine dehydrogenase: A7982_09767.
  2-Methyl-3-oxopropanoate => Propanoyl-CoA. 2-Methyl-3-oxopropanoate + CoA + NAD+ <=> Propanoyl-CoA + CO2 + NADH + H+ (R00922, EC 1.2.1.27). Catalysed by malonate-semialdehyde dehydrogenase (acetylating) / methylmalonate-semialdehyde dehydrogenase: A7982_13390.
  L-Isoleucine <=> (S)-3-Methyl-2-oxopentanoic acid. L-Isoleucine + 2-Oxoglutarate <=> (S)-3-Methyl-2-oxopentanoic acid + L-Glutamate (R02199, EC 2.6.1.42). Catalysed by branched-chain amino acid aminotransferase: A7982_10858, A7982_07821.
  L-3-Aminoisobutanoate <=> (S)-Methylmalonate semialdehyde. L-3-Aminoisobutanoate + 2-Oxoglutarate <=> (S)-Methylmalonate semialdehyde + L-Glutamate (R04188, EC 2.6.1.22). Catalysed by 4-aminobutyrate aminotransferase / (S)-3-amino-2-methylpropionate transaminase / 5-aminovalerate transaminase: A7982_12625, A7982_09145, A7982_10243.
